EMBL GEMs Deinococcus deserti VCD115: Fatty acid activation
Organism: Deinococcus deserti VCD115
3 reactions and 3 genes.
The model file names no subsystems; reactions are grouped by the subsystem or pathway that their identifiers have in BiGG, VMH, KEGG or MetaCyc, so a group may be only a fragment of its pathway.

reaction | equation | compartment | EC | gene rule | PMID
Fatty acid  CoA ligase  hexadecanoate | ATP + CoA + Hexadecanoate (n-C16:0) => AMP + Palmitoyl-CoA (n-C16:0CoA) + Diphosphate | cytosol | 6.2.1.3 | WP_012692830.1 or WP_012693519.1 or WP_012694413.1 | -
Fatty acid  CoA ligase  hexadecenoate | ATP + CoA + Hexadecenoate (n-C16:1) => AMP + Hexadecenoyl-CoA (n-C16:1CoA) + Diphosphate | cytosol | - | WP_012692830.1 or WP_012694413.1 | -
Fatty acid  CoA ligase  octadecenoate | ATP + CoA + Octadecenoate (n-C18:1) => AMP + Octadecenoyl-CoA (n-C18:1CoA) + Diphosphate | cytosol | - | WP_012692830.1 or WP_012694413.1 | -